MapMan bin: Protein homeostasis > autophagy > phagophore expansion > ATG8/12-activating E1 protein (ATG7)
Species: Saccharum spontaneum
Database: MapMan bin assignment (PLAZA 5.0)
Identifier: 19.3.3.2
Parent bin: Protein homeostasis > autophagy > phagophore expansion

Genes assigned to this bin (2):
- Sspon.03G0011330-1A
- Sspon.03G0011330-2B
